EMBL GEMs Azoarcus toluclasticus ATCC 700605 MF63: Histidine metabolism
Organism: Azoarcus toluclasticus ATCC 700605 MF63
15 reactions and 18 genes.
The model file names no subsystems; reactions are grouped by the subsystem or pathway that their identifiers have in BiGG, VMH, KEGG or MetaCyc, so a group may be only a fragment of its pathway.

1. Allantoate amidinohydrolase  reversible (ALLTAHr), EC 3.5.3.4
   Allantoate + H2O ⇌ (-)-Ureidoglycolate + Urea  (cytosol)
   Genes: WP_018992805.1

2. Phosphoribosylpyrophosphate synthetase (PRPPS), EC 2.7.6.1
   ATP + Alpha-D-Ribose 5-phosphate ⇌ AMP + H+ + 5-Phospho-alpha-D-ribose 1-diphosphate  (cytosol)
   Genes: WP_018988484.1 or WP_018989178.1

3. ATP phosphoribosyltransferase (ATPPRT), EC 2.4.2.17
   ATP + 5-Phospho-alpha-D-ribose 1-diphosphate → Diphosphate + 1-(5-Phosphoribosyl)-ATP  (cytosol)
   Genes: WP_026295823.1

4. Phosphoribosyl-ATP pyrophosphatase (PRATPP), EC 3.6.1.31
   H2O + 1-(5-Phosphoribosyl)-ATP → H+ + Diphosphate + 1-(5-Phosphoribosyl)-AMP  (cytosol)
   Genes: WP_018989095.1

5. Phosphoribosyl-AMP cyclohydrolase (PRAMPC), EC 3.5.4.19
   H2O + 1-(5-Phosphoribosyl)-AMP → 1-(5-Phosphoribosyl)-5-[(5-phosphoribosylamino)methylideneamino]imidazole-4-carboxamide  (cytosol)
   Genes: WP_018989096.1

6. 1-(5-phosphoribosyl)-5-[(5-phosphoribosylamino)methylideneamino)imidazole-4-carboxamide isomerase (PRMICI), EC 5.3.1.16
   1-(5-Phosphoribosyl)-5-[(5-phosphoribosylamino)methylideneamino]imidazole-4-carboxamide ⇌ 5-[(5-phospho-1-deoxyribulos-1-ylamino)methylideneamino]-1-(5-phosphoribosyl)imidazole-4-carboxamide  (cytosol)
   Genes: WP_018989098.1

7. Imidazole-glycerol-3-phosphate synthase (IG3PS), EC 4.1.3.-
   L-Glutamine + 5-[(5-phospho-1-deoxyribulos-1-ylamino)methylideneamino]-1-(5-phosphoribosyl)imidazole-4-carboxamide → 5-Amino-1-(5-Phospho-D-ribosyl)imidazole-4-carboxamide + D-erythro-1-(Imidazol-4-yl)glycerol 3-phosphate + L-Glutamate + H+  (cytosol)
   Genes: WP_018989097.1 and WP_018989099.1

8. Imidazoleglycerol-phosphate dehydratase (IGPDH), EC 4.2.1.19
   D-erythro-1-(Imidazol-4-yl)glycerol 3-phosphate → H2O + 3-(Imidazol-4-yl)-2-oxopropyl phosphate  (cytosol)
   Genes: WP_018989100.1

9. Histidinol-phosphate transaminase (HSTPT), EC 2.6.1.9
   L-Glutamate + 3-(Imidazol-4-yl)-2-oxopropyl phosphate → 2-Oxoglutarate + L-Histidinol phosphate  (cytosol)
   Genes: WP_018989101.1

10. Histidinol-phosphatase (HISTP), EC 3.1.3.15
   H2O + L-Histidinol phosphate → L-Histidinol + Phosphate  (cytosol)
   Genes: WP_018988227.1 or WP_018989124.1

11. Histidinol dehydrogenase (HISTD), EC 1.1.1.23
   H2O + L-Histidinol + 2 NAD+ → 3 H+ + L-Histidine + 2 NADH  (cytosol)
   Genes: WP_018989102.1

12. Histidase r (HISDr), EC 4.3.1.3
   L-Histidine → Ammonium + Urocanate  (cytosol)
   Genes: WP_026296103.1

13. Urocanase (URCN), EC 4.2.1.49
   H2O + Urocanate → 4-Imidazolone-5-propanoate  (cytosol)
   Genes: WP_088179124.1

14. Imidazolonepropionase (IZPN), EC 3.5.2.7
   H2O + 4-Imidazolone-5-propanoate → H+ + N-Formimidoyl-L-glutamate  (cytosol)
   Genes: WP_018991130.1

15. Formimidoylglutamase (FGLU), EC 3.5.3.8
   H+ + H2O + N-Formimidoyl-L-glutamate → L-Glutamate + Formamide  (cytosol)
   Genes: WP_018991129.1